Carbamoyl phosphate degradation in Enterococcus rotai

Class: Metabolic intermediate metabolism. Proteins placed by automatic annotation (unreviewed entries).

Sub-pathway: CO(2) and NH(3) from carbamoyl phosphate
Step 1 of 1: carbamate kinase (EC 2.7.2.2). Genes: ATZ35_11970 (A0A0U2VU24), ATZ35_00280 (A0A0U2X689), ATZ35_07430 (A0A0U2X7W6), ATZ35_14560 (A0A0U2XI78), ATZ35_15630 (A0A0U2XMN7)
  hydrogencarbonate + NH4(+) + ATP = carbamoyl phosphate + ADP + H2O + H(+) [RHEA:10152]
